Fatty acid biosynthesis in Berryella intestinalis

Class: Lipid metabolism. Proteins placed by automatic annotation (unreviewed entries).

Member: 3-oxoacyl-[acyl-carrier-protein] reductase (EC 1.1.1.100). Genes: JI75_05285 (A0A0A8BAK3)
  a (3R)-hydroxyacyl-[ACP] + NADP(+) = a 3-oxoacyl-[ACP] + NADPH + H(+) [RHEA:17397]
Member: beta-ketoacyl-[acyl-carrier-protein] synthase I (EC 2.3.1.41); beta-ketoacyl-[acyl-carrier-protein] synthase II (EC 2.3.1.179). Genes: JI75_05280 (A0A0A8B3V0)
  a fatty acyl-[ACP] + malonyl-[ACP] + H(+) = a 3-oxoacyl-[ACP] + holo-[ACP] + CO2 [RHEA:22836]
  (9Z)-hexadecenoyl-[ACP] + malonyl-[ACP] + H(+) = 3-oxo-(11Z)-octadecenoyl-[ACP] + holo-[ACP] + CO2 [RHEA:55040]
Other members. Genes: JI75_06970 (A0A0A8B4V3), JI75_08470 (A0A0A8B5Q3)
